A KEGG organism pathway
Organism: Pseudemcibacter aquimaris (Prokaryotes > Bacteria > Alphaproteobacteria > Pseudemcibacter)
The steps and any description are KEGG's general ones. This genome's genes are matched to them by orthology.

Reactions
  5-Carboxy-2-pentenoyl-CoA => (3S)-3-Hydroxyadipyl-CoA. 5-Carboxy-2-pentenoyl-CoA + H2O <=> (3S)-3-Hydroxyadipyl-CoA (R06942, EC 4.2.1.17). Catalysed by 3-hydroxyacyl-CoA dehydrogenase / enoyl-CoA hydratase / 3-hydroxybutyryl-CoA epimerase / enoyl-CoA isomerase: fadB (KW060_12040).
  (3S)-3-Hydroxyadipyl-CoA => 3-Oxoadipyl-CoA. (3S)-3-Hydroxyadipyl-CoA + NAD+ <=> 3-Oxoadipyl-CoA + NADH + H+ (R06941, EC 1.1.1.35). Catalysed by 3-hydroxyacyl-CoA dehydrogenase / enoyl-CoA hydratase / 3-hydroxybutyryl-CoA epimerase / enoyl-CoA isomerase: fadB.

Name of this pathway: Caprolactam degradation - Pseudemcibacter aquimaris
KEGG pathway paqi00930
Class: Metabolism > Xenobiotics biodegradation and metabolism
